# Mitophagy - animal - Sus scrofa (pig)
KEGG pathway ssc04137
Organism: Sus scrofa (pig) (Eukaryotes > Animals > Mammals > Artiodactyla)
The steps and any description are KEGG's general ones. This genome's genes are matched to them by orthology.
Class: Cellular Processes > Transport and catabolism

Mitochondria act as the energy powerhouse of the cell, and are essential for eukaryotic cells to grow and function normally. However, deleterious byproducts of oxidative phosphorylation process called reactive oxidative species (ROS) lead to mitochondrial dysfunction. If the damage is too excessive to be repaired, such mitochondria are selectively recognized and targeted for degradation by a specific mode of autophagy, termed mitophagy. The loss of the mitochondrial membrane potential can induce mitophagy, involving the kinase PINK1 and the E3 ligase Parkin. PINK1 serves as the sensor for the mitochondrial depolarization and recruits Parkin, followed by ubiquitin-dependent recruitment of mitophagy receptors. There are also several PINK1/Parkin-independent mitophagy pathways, in which a group of LIR-containing receptors are required in response to different stimuli. Mitophagy contributes to the maintenance of a healthy mitochondrial network and the prevention of programmed cell death.

[Interactions and regulation (reference wiring, genes placed by orthology)]
  AMFR activates the complex of UBA52 group (UBA52, RPS27A, UBB, UBC) + MFN1 group (MFN1, MFN2, RHOT1, RHOT2, FKBP8, TOMM70) by ubiquitination.
  SMURF1/SMURF2 activates the complex of UBA52 group + MFN1 group by ubiquitination.
  TRAF2 activates the complex of UBA52 group + MFN1 group by ubiquitination.
  MARCHF5 activates the complex of UBA52 group + MFN1 group by ubiquitination.
  AMBRA1 activates PINK1 and HUWE1.
  PINK1 activates BCL2L1 by phosphorylation.
  BCL2L1 inhibits PGAM5.
  PGAM5 inhibits FUNDC1 by dephosphorylation.
  FUNDC1 binds GABARAPL1 group (GABARAPL1, GABARAP, GABARAPL2, MAP1LC3A, MAP1LC3B, MAP1LC3C).
  HUWE1 activates the complex of UBA52 group + MFN1 group by ubiquitination.
  The complex of PINK1 + TOMM40L/TOMM40 + TOMM70 + TOMM20/TOMM20L + TOMM7 activates SIAH1, ARIH1 and BECN2/BECN1.
  The complex of PINK1 + TOMM40L/TOMM40 + TOMM70 + TOMM20/TOMM20L + TOMM7 activates PRKN by phosphorylation.
  ARIH1 activates the complex of UBA52 group + MFN1 group by ubiquitination.
  SIAH1 activates the complex of UBA52 group + MFN1 group by ubiquitination.
  PRKN activates the complex of UBA52 group + MFN1 group by ubiquitination.
  PRKN inhibits MFN2.
  MFN2 binds OPA1.
  MUL1 activates the complex of UBA52 group + MFN1 group by ubiquitination.
  TBK1 activates SQSTM1, CALCOCO2 and OPTN by phosphorylation.
  CALCOCO2 binds GABARAPL1 group.
  SQSTM1 binds GABARAPL1 group.
  OPTN binds GABARAPL1 group.
  USP8 activates PRKN.
  USP15 inhibits MFN1 group.
  MFN1 group binds TAX1BP1, SQSTM1, CALCOCO2, OPTN and NBR1.
  TAX1BP1 binds GABARAPL1 group.
  NBR1 binds GABARAPL1 group.
  USP30 inhibits MFN1 group.
  CSNK2A1/CSNK2A2/LY6G5B inhibits FUNDC1 by phosphorylation.
  SRC inhibits FUNDC1 by phosphorylation.
  ULK1 activates FUNDC1, BNIP3 and BNIP3L by phosphorylation.
  BNIP3L binds GABARAPL1 group.
  BNIP3 binds GABARAPL1 group.
  EIF2AK3 phosphorylates EIF2S1.
  EIF2S1 activates ATF4.
  ATF4 induces expression of PRKN.
  HRAS group (HRAS, KRAS, NRAS, MRAS, RRAS, RRAS2, 100155308 [RRAS2]) indirectly activates HIF1A.
  HIF1A induces expression of BNIP3 and BNIP3L.
  MAPK10/MAPK9/MAPK8 activates JUN by phosphorylation.
  E2F1 induces expression of BNIP3.
  RELA represses expression of BNIP3.
  BCL2L13 binds GABARAPL1 group.
  FKBP8 binds GABARAPL1 group.
  MUL1 binds GABARAPL1 group.
  SAMM50 binds GABARAPL1 group.
  PHB2 binds GABARAPL1 group.
  NLRX1 binds GABARAPL1 group.
  MTX3/MTX1/MTX2 binds GABARAPL1 group.
  FOXO3 activates CITED2.
  CITED2 represses expression of BNIP3L.
  SP1 induces expression of BNIP3L.
  TP53 induces expression of BNIP3L.
  RABGEF1 activates RAB5A/RAB5B/RAB5C.
  The complex of MON1B/MON1A + CCZ1 activates RAB7A/RAB7B.
  PRKN indirectly activates MITF, TFEB and TFE3.
  FIS1 activates TBC1D15/TBC1D17.
  TBC1D15/TBC1D17 activates RAB7A/RAB7B.

[Genes]
  HRAS (110259208): GTPase HRas isoform X1 [K02833]
  UBA52 (397418): ubiquitin-60S ribosomal protein L40 [K02927]
  RPS27A (100514637): ubiquitin-40S ribosomal protein S27a [K02977]
  CSNK2A1 (100517435): casein kinase II subunit alpha [K03097; EC 2.7.11.1]
  CSNK2A2 (100737256): casein kinase II subunit alpha' isoform X1 [K03097; EC 2.7.11.1]
  LY6G5B (397211): casein kinase II subunit beta [K03115]
  TRAF2 (100513840): TNF receptor-associated factor 2 [K03173; EC 2.3.2.27]
  EIF2S1 (100155472): eukaryotic translation initiation factor 2 subunit 1 [K03237]
  ATF4 (100144302): cyclic AMP-dependent transcription factor ATF-4 [K04374]
  MAPK10 (100521736): mitogen-activated protein kinase 10 isoform X3 [K04440; EC 2.7.11.24]
  MAPK9 (396609): mitogen-activated protein kinase 9 isoform X4 [K04440; EC 2.7.11.24]
  MAPK8 (396610): mitogen-activated protein kinase 8 isoform X1 [K04440; EC 2.7.11.24]
  JUN (396913): transcription factor AP-1 [K04448]
  TP53 (397276): cellular tumor antigen p53 [K04451]
  SIAH1 (100520614): E3 ubiquitin-protein ligase SIAH1 isoform X1 [K04506; EC 2.3.2.27]
  PRKN (733673): E3 ubiquitin-protein ligase parkin [K04556; EC 2.3.2.31]
  BCL2L1 (397536): bcl-2-like protein 1 [K04570]
  SMURF1 (100621443): E3 ubiquitin-protein ligase SMURF1 isoform X1 [K04678; EC 2.3.2.26]
  SMURF2 (100627676): E3 ubiquitin-protein ligase SMURF2 isoform X1 [K04678; EC 2.3.2.26]
  SP1 (396575): transcription factor Sp1 isoform X1 [K04684]
  RELA (100135665): transcription factor p65 [K04735]
  TBK1 (100125828): serine/threonine-protein kinase TBK1 [K05410; EC 2.7.11.10]
  PINK1 (100515613): serine/threonine-protein kinase PINK1, mitochondrial [K05688; EC 2.7.11.1]
  SRC (100154503): proto-oncogene tyrosine-protein kinase Src isoform X3 [K05704; EC 2.7.10.2]
  MFN2 (100512354): mitofusin-2 isoform X2 [K06030; EC 3.6.5.-]
  SAMM50 (100626494): sorting and assembly machinery component 50 homolog isoform X1 [K07277]
  KRAS (100518251): GTPase KRas isoform X2 [K07827]
  NRAS (100739349): GTPase NRas precursor [K07828]
  RRAS (100516558): ras-related protein R-Ras [K07829]
  100155308: LOW QUALITY PROTEIN: ras-related protein R-Ras2 [K07830]
  RRAS2 (110259297): ras-related protein R-Ras2 isoform X1 [K07830]
  MRAS (100621398): ras-related protein M-Ras isoform X1 [K07831]
  RHOT1 (100523466): mitochondrial Rho GTPase 1 isoform X1 [K07870; EC 3.6.5.-]
  RHOT2 (397596): mitochondrial Rho GTPase 2 [K07871; EC 3.6.5.-]
  RAB5A (100144499): ras-related protein Rab-5A [K07887]
  RAB5B (100625381): ras-related protein Rab-5B [K07888]
  RAB5C (100523862): ras-related protein Rab-5C [K07889]
  RAB7A (100622795): ras-related protein Rab-7a isoform X1 [K07897; EC 3.6.5.2]
  RAB7B (100627693): ras-related protein Rab-7b [K07898]
  HIF1A (396696): hypoxia-inducible factor 1-alpha [K08268]
  BECN2 (100512673): beclin-2 [K08334]
  BECN1 (733576): beclin-1 [K08334]
  GABARAPL1 (100462751): gamma-aminobutyric acid receptor-associated protein-like 1 [K08341]
  GABARAP (100462752): gamma-aminobutyric acid receptor-associated protein [K08341]
  GABARAPL2 (100521968): gamma-aminobutyric acid receptor-associated protein-like 2 [K08341]
  UBB (100125968): polyubiquitin-B [K08770]
  UBC (396966): polyubiquitin-C [K08770]
  EIF2AK3 (100513348): eukaryotic translation initiation factor 2-alpha kinase 3 [K08860; EC 2.7.11.1]
  TFE3 (100511298): transcription factor E3 isoform X1 [K09105]
  FOXO3 (733621): forkhead box protein O3 [K09408]
  MITF (414902): microphthalmia-associated transcription factor [K09455]
  FKBP8 (100521950): peptidyl-prolyl cis-trans isomerase FKBP8 isoform X1 [K09574; EC 5.2.1.8]
  MAP1LC3A (100322893): microtubule-associated proteins 1A/1B light chain 3A [K10435]
  MAP1LC3B (100462754): microtubule-associated proteins 1A/1B light chain 3B [K10435]
  MAP1LC3C (100512852): microtubule-associated proteins 1A/1B light chain 3C [K10435]
  HUWE1 (100517442): E3 ubiquitin-protein ligase HUWE1 isoform X4 [K10592; EC 2.3.2.26]
  AMFR (100516197): LOW QUALITY PROTEIN: E3 ubiquitin-protein ligase AMFR [K10636; EC 2.3.2.36]
  MARCHF5 (100157340): E3 ubiquitin-protein ligase MARCH5 [K10660; EC 2.3.2.27]
  TOMM40L (100524985): mitochondrial import receptor subunit TOM40B isoform X1 [K11518]
  TOMM40 (102165927): mitochondrial import receptor subunit TOM40 homolog [K11518]
  USP8 (100157546): ubiquitin carboxyl-terminal hydrolase 8 isoform X1 [K11839; EC 3.4.19.12]
  USP30 (100153782): LOW QUALITY PROTEIN: ubiquitin carboxyl-terminal hydrolase 30 [K11851; EC 3.4.19.12]
  ARIH1 (100511268): E3 ubiquitin-protein ligase ARIH1 isoform X1 [K11968; EC 2.3.2.31]
  NLRX1 (100518678): NLR family member X1 [K12653]
  VCP (397524): transitional endoplasmic reticulum ATPase [K13525]
  SQSTM1 (100518718): sequestosome-1 isoform X1 [K14381]
  BNIP3 (100624868): BCL2/adenovirus E1B 19 kDa protein-interacting protein 3 [K15464]
  BNIP3L (100152675): BCL2/adenovirus E1B 19 kDa protein-interacting protein 3-like isoform X1 [K15465]
  BCL2L13 (100517587): Bcl-2-like protein 13 [K15485]
  TFEB (100157940): transcription factor EB isoform X1 [K15590]
  PGAM5 (106508765): serine\/threonine-protein phosphatase PGAM5, mitochondrial isoform X1 [K15637; EC 3.1.3.16]
  MUL1 (100514904): LOW QUALITY PROTEIN: mitochondrial ubiquitin ligase activator of NFKB 1 [K15688; EC 2.3.2.27]
  OPA1 (100522705): dynamin-like 120 kDa protein, mitochondrial isoform X1 [K17079; EC 3.6.5.5]
  PHB2 (100627467): prohibitin-2 [K17081]
  E2F1 (100153846): transcription factor E2F1 [K17454]
  TOMM70 (100523641): mitochondrial import receptor subunit TOM70 [K17768]
  TOMM20 (100152814): mitochondrial import receptor subunit TOM20 homolog [K17770]
  TOMM20L (100515293): TOMM20-like protein 1 isoform X2 [K17770]
  TOMM7 (100037982): mitochondrial import receptor subunit TOM7 homolog [K17771]
  MTX3 (100512828): metaxin-3 isoform X3 [K17776]
  MTX1 (664654): metaxin-1 [K17776]
  MTX2 (733591): metaxin-2 [K17776]
  ATG9A (100155182): autophagy-related protein 9A [K17907]
  ATG9B (100462720): autophagy-related protein 9B [K17907]
  FIS1 (100622909): mitochondrial fission 1 protein [K17969]
  AMBRA1 (100519700): activating molecule in BECN1-regulated autophagy protein 1 isoform X3 [K17985]
  FUNDC1 (100518350): FUN14 domain-containing protein 1 [K17986]
  NBR1 (100625110): next to BRCA1 gene 1 protein isoform X4 [K17987]
  TBC1D17 (100519431): TBC1 domain family member 17 isoform X2 [K19945]
  OPTN (397011): optineurin [K19946]
  RABGEF1 (100516668): rab5 GDP/GTP exchange factor isoform X2 [K20131]
  TBC1D15 (100157246): TBC1 domain family member 15 isoform X2 [K20168]
  MON1B (100520385): vacuolar fusion protein MON1 homolog B [K20195]
  MON1A (100626383): vacuolar fusion protein MON1 homolog A [K20195]
  USP15 (100524085): ubiquitin carboxyl-terminal hydrolase 15 isoform X2 [K21343; EC 3.4.19.12]
  TAX1BP1 (100516165): tax1-binding protein 1 isoform X1 [K21347]
  CALCOCO2 (100523089): calcium-binding and coiled-coil domain-containing protein 2 [K21348]
  MFN1 (100627612): mitofusin-1 [K21356; EC 3.6.5.-]
  ULK1 (100151990): serine/threonine-protein kinase ULK1 isoform X1 [K21357; EC 2.7.11.1]
  CITED2 (100156022): Cbp/p300-interacting transactivator 2 [K21361]
  CCZ1 (100513979): vacuolar fusion protein CCZ1 homolog [K27045]
